Biotin biosynthesis in Mesorhizobium loti

Class: Cofactor biosynthesis. Proteins placed by automatic annotation (unreviewed entries).

Sub-pathway: 7,8-diaminononanoate from 8-amino-7-oxononanoate (SAM route)
Step 1 of 1: adenosylmethionine--8-amino-7-oxononanoate transaminase (EC 2.6.1.62). Genes: bioA (Q9EYU3), bioA (AU467_26200, A0A101KRA6), bioA (AU467_27640, A0A117N2I8), bioA (C8D77_11514, A0A8E2W703)
  (8S)-8-amino-7-oxononanoate + S-adenosyl-L-methionine = S-adenosyl-4-methylsulfanyl-2-oxobutanoate + (7R,8S)-7,8-diammoniononanoate [RHEA:16861]

Sub-pathway: biotin from 7,8-diaminononanoate
Step 1 of 2: dethiobiotin synthase (EC 6.3.3.3). Genes: bioD (Q7BB94), bioD (AU467_18760, A0A101KU92), bioD (AU467_26195, A0A117N2W5), bioD (C8D77_11515, A0A8E2W741)
  (7R,8S)-7,8-diammoniononanoate + CO2 + ATP = (4R,5S)-dethiobiotin + ADP + phosphate + 3 H(+) [RHEA:15805]
  (7R,8S)-8-amino-7-(carboxyamino)nonanoate + ATP = (4R,5S)-dethiobiotin + ADP + phosphate + H(+) [RHEA:63684]
Step 2 of 2: biotin synthase (EC 2.8.1.6). Genes: bioB (Q7BB93), bioB (AU467_26185, A0A101KR65), bioB (AU467_18750, A0A101KU74), bioB (AU467_27625, A0A117N2G9), bioB (C8D77_11517, A0A8E2W7A9)
  (4R,5S)-dethiobiotin + (sulfur carrier)-SH + 2 reduced [2Fe-2S]-[ferredoxin] + 2 S-adenosyl-L-methionine = (sulfur carrier)-H + biotin + 2 5'-deoxyadenosine + 2 L-methionine + 2 oxidized [2Fe-2S]-[ferredoxin] [RHEA:22060]

Not placed at a step:
Member. Genes: bioZ (AU467_27645, A0A117N2S2), bioZ (C8D77_11513, A0A8E2W6X3)
  malonyl-[ACP] + an acyl-CoA + H(+) = a 3-oxoacyl-[ACP] + CO2 + CoA [RHEA:44448]
  glutaryl-CoA + malonyl-[ACP] + H(+) = 3-oxo-6-carboxyhexanoyl-[ACP] + CO2 + CoA [RHEA:67904]
